CTP biosynthesis via de novo pathway in Methylobacterium oryzihabitans

Class: Pyrimidine metabolism. Proteins placed by automatic annotation (unreviewed entries).

Sub-pathway: UDP from UMP (UMPK route)
Step 1 of 1: UMP kinase (EC 2.7.4.22). Genes: pyrH (EOE48_14545, A0A3S2V8N2)
  UMP + ATP = UDP + ADP [RHEA:24400]

Sub-pathway: CTP from UDP
Step 2 of 2: CTP synthase (glutamine hydrolyzing) (EC 6.3.4.2). Genes: pyrG (EOE48_00440, A0A437PH32)
  UTP + L-glutamine + ATP + H2O = CTP + L-glutamate + ADP + phosphate + 2 H(+) [RHEA:26426]
  UTP + NH4(+) + ATP = CTP + ADP + phosphate + 2 H(+) [RHEA:16597]
  L-glutamine + H2O = L-glutamate + NH4(+) [RHEA:15889]
